Organism: Glycine max
Source: MapMan bin assignment (PLAZA 5.0)

Genes assigned to this bin (2):
- LOC100778682 (UPF0603 protein At1g54780, chloroplastic)
- LOC100813027 (UPF0603 protein At1g54780, chloroplastic-like)

MapMan bin: Photosynthesis > photophosphorylation > photosystem II > assembly > assembly factor (Psb32)
Identifier: 1.1.1.3.12
Parent bin: Photosynthesis > photophosphorylation > photosystem II > assembly
